Clusters of the STRING functional association network
Organism: Aegilops tauschii
Each line gives the genes, then the name.

A0A452ZHD8 (Uncharacterized protein); A0A452ZS04 (Uncharacterized protein); A0A453A0Y1 (Uncharacterized protein); A0A453AAL6 (E2F_TDP domain-containing protein); A0A453CM72 (Uncharacterized protein); A0A453D1D3 (Uncharacterized protein); A0A453EBZ2 (Uncharacterized protein); A0A453EE77 (Uncharacterized protein); A0A453EFL9 (Uncharacterized protein); A0A453F8U8 (Uncharacterized protein); A0A453FD81 (Uncharacterized protein); A0A453G362 (Uncharacterized protein); A0A453GEG1 (Uncharacterized protein); A0A453H8K1 (Uncharacterized protein); A0A453HGL4 (Uncharacterized protein); A0A453III3 (Uncharacterized protein); A0A453JM17 (Uncharacterized protein); A0A453JRQ9 (RING-type domain-containing protein); A0A453K655 (Uncharacterized protein); A0A453KGZ4 (WIYLD domain-containing protein); A0A453LHP2 (Uncharacterized protein); A0A453NVL1 (SET domain-containing protein); A0A453PQK3 (Uncharacterized protein); A0A453QUD8 (Uncharacterized protein); A0A453RCY8 (RING-type domain-containing protein); A0A453S2M4 (WD_REPEATS_REGION domain-containing protein); A0A453S8Z2 (Chromo domain-containing protein); A0A453SR55 (Uncharacterized protein) -> E3 ubiquitin protein ligase DRIP1-like, and Harbinger transposase-derived protein
A0A452ZHD8 (Uncharacterized protein); A0A453A0Y1 (Uncharacterized protein); A0A453AAL6 (E2F_TDP domain-containing protein); A0A453CM72 (Uncharacterized protein); A0A453D1D3 (Uncharacterized protein); A0A453EE77 (Uncharacterized protein); A0A453EFL9 (Uncharacterized protein); A0A453F8U8 (Uncharacterized protein); A0A453FD81 (Uncharacterized protein); A0A453G362 (Uncharacterized protein); A0A453GEG1 (Uncharacterized protein); A0A453H8K1 (Uncharacterized protein); A0A453HGL4 (Uncharacterized protein); A0A453III3 (Uncharacterized protein); A0A453JRQ9 (RING-type domain-containing protein); A0A453K655 (Uncharacterized protein); A0A453KGZ4 (WIYLD domain-containing protein); A0A453LHP2 (Uncharacterized protein); A0A453NVL1 (SET domain-containing protein); A0A453RCY8 (RING-type domain-containing protein); A0A453S2M4 (WD_REPEATS_REGION domain-containing protein); A0A453S8Z2 (Chromo domain-containing protein); A0A453SR55 (Uncharacterized protein) -> Mixed, incl. E3 ubiquitin protein ligase DRIP1-like, and CAF-1 complex
A0A452ZHD8 (Uncharacterized protein); A0A453AAL6 (E2F_TDP domain-containing protein); A0A453CM72 (Uncharacterized protein); A0A453D1D3 (Uncharacterized protein); A0A453EE77 (Uncharacterized protein); A0A453EFL9 (Uncharacterized protein); A0A453F8U8 (Uncharacterized protein); A0A453FD81 (Uncharacterized protein); A0A453HGL4 (Uncharacterized protein); A0A453III3 (Uncharacterized protein); A0A453JRQ9 (RING-type domain-containing protein); A0A453KGZ4 (WIYLD domain-containing protein); A0A453NVL1 (SET domain-containing protein); A0A453RCY8 (RING-type domain-containing protein); A0A453SR55 (Uncharacterized protein) -> Mixed, incl. E3 ubiquitin protein ligase DRIP1-like, and E2F-DP heterodimerization region
A0A453AAL6 (E2F_TDP domain-containing protein); A0A453CM72 (Uncharacterized protein); A0A453D1D3 (Uncharacterized protein); A0A453F8U8 (Uncharacterized protein); A0A453FD81 (Uncharacterized protein); A0A453JRQ9 (RING-type domain-containing protein); A0A453KGZ4 (WIYLD domain-containing protein); A0A453NVL1 (SET domain-containing protein); A0A453RCY8 (RING-type domain-containing protein); A0A453SR55 (Uncharacterized protein) -> Mixed, incl. E3 ubiquitin protein ligase DRIP1-like, and E2F-DP heterodimerization region
A0A453AAL6 (E2F_TDP domain-containing protein); A0A453CM72 (Uncharacterized protein); A0A453D1D3 (Uncharacterized protein); A0A453FD81 (Uncharacterized protein); A0A453SR55 (Uncharacterized protein) -> E2F-DP heterodimerization region, and Histone-lysine N-methyltransferase SUVR4/SUVR1/SUVR2
A0A453A0Y1 (Uncharacterized protein); A0A453GEG1 (Uncharacterized protein); A0A453H8K1 (Uncharacterized protein); A0A453LHP2 (Uncharacterized protein); A0A453S2M4 (WD_REPEATS_REGION domain-containing protein); A0A453S8Z2 (Chromo domain-containing protein) -> Mixed, incl. CAF-1 complex, and Chromo domain, conserved site
A0A452XD13 (Uncharacterized protein); A0A452XDY5 (Uncharacterized protein); A0A452XFY8 (Uncharacterized protein); A0A452YBA6 (Uncharacterized protein); A0A453A0Y7 (Uncharacterized protein); A0A453A0Z2 (Uncharacterized protein); A0A453AM33 (Uncharacterized protein); A0A453BM22 (Uncharacterized protein); A0A453CQ23 (Uncharacterized protein); A0A453CUX2 (Uncharacterized protein); A0A453CWJ5 (Uncharacterized protein); A0A453E6Z7 (Uncharacterized protein); A0A453EBC2 (Uncharacterized protein); A0A453FFN6 (Uncharacterized protein); A0A453H4L6 (Uncharacterized protein); A0A453HI85 (Uncharacterized protein); A0A453HPV8 (Uncharacterized protein); A0A453HTX8 (Uncharacterized protein); A0A453ICV8 (Uncharacterized protein); A0A453J9E7 (Uncharacterized protein); A0A453KBI1 (Uncharacterized protein); A0A453LH54 (Uncharacterized protein); A0A453LJB5 (Uncharacterized protein); A0A453N391 (Uncharacterized protein); A0A453NKS4 (Uncharacterized protein); A0A453PPW1 (Uncharacterized protein); A0A453Q3L7 (Uncharacterized protein); A0A453QAY9 (Uncharacterized protein); A0A453QR97 (Uncharacterized protein); A0A453QSD3 (Uncharacterized protein); A0A453S9Y0 (Uncharacterized protein); A0A453T963 (Uncharacterized protein) -> Plant transposon protein, and Methylated histone binding
A0A452XD13 (Uncharacterized protein); A0A452XDY5 (Uncharacterized protein); A0A452YBA6 (Uncharacterized protein); A0A453A0Y7 (Uncharacterized protein); A0A453A0Z2 (Uncharacterized protein); A0A453AM33 (Uncharacterized protein); A0A453BM22 (Uncharacterized protein); A0A453CQ23 (Uncharacterized protein); A0A453E6Z7 (Uncharacterized protein); A0A453EBC2 (Uncharacterized protein); A0A453H4L6 (Uncharacterized protein); A0A453HI85 (Uncharacterized protein); A0A453HPV8 (Uncharacterized protein); A0A453HTX8 (Uncharacterized protein); A0A453ICV8 (Uncharacterized protein); A0A453J9E7 (Uncharacterized protein); A0A453KBI1 (Uncharacterized protein); A0A453LH54 (Uncharacterized protein); A0A453N391 (Uncharacterized protein); A0A453NKS4 (Uncharacterized protein); A0A453PPW1 (Uncharacterized protein); A0A453Q3L7 (Uncharacterized protein); A0A453QR97 (Uncharacterized protein); A0A453QSD3 (Uncharacterized protein); A0A453S9Y0 (Uncharacterized protein); A0A453T963 (Uncharacterized protein) -> Plant transposon protein, and Methylated histone binding
A0A452XD13 (Uncharacterized protein); A0A452XDY5 (Uncharacterized protein); A0A453A0Z2 (Uncharacterized protein); A0A453AM33 (Uncharacterized protein); A0A453BM22 (Uncharacterized protein); A0A453CQ23 (Uncharacterized protein); A0A453E6Z7 (Uncharacterized protein); A0A453HI85 (Uncharacterized protein); A0A453HPV8 (Uncharacterized protein); A0A453HTX8 (Uncharacterized protein); A0A453N391 (Uncharacterized protein); A0A453NKS4 (Uncharacterized protein); A0A453QR97 (Uncharacterized protein) -> Plant transposon protein, and Methylated histone binding
A0A453A0Z2 (Uncharacterized protein); A0A453AM33 (Uncharacterized protein); A0A453CQ23 (Uncharacterized protein); A0A453E6Z7 (Uncharacterized protein); A0A453HTX8 (Uncharacterized protein); A0A453N391 (Uncharacterized protein) -> Plant transposon protein
A0A453EBC2 (Uncharacterized protein); A0A453ICV8 (Uncharacterized protein); A0A453KBI1 (Uncharacterized protein); A0A453PPW1 (Uncharacterized protein); A0A453QSD3 (Uncharacterized protein); A0A453S9Y0 (Uncharacterized protein); A0A453T963 (Uncharacterized protein) -> Mixed, incl. Plant transposon protein, and DDE transposase sub-family
A0A453CUX2 (Uncharacterized protein); A0A453CWJ5 (Uncharacterized protein); A0A453FFN6 (Uncharacterized protein); A0A453LJB5 (Uncharacterized protein); A0A453QAY9 (Uncharacterized protein) -> Plant transposon protein, and DDE transposase sub-family
A0A452YA29 (Uncharacterized protein); A0A452Z8G2 (Uncharacterized protein); A0A453M3L4 (Uncharacterized protein); A0A453PZY9 (Uncharacterized protein); A0A453T8K4 (Uncharacterized protein) -> Harbinger transposase-derived protein
A0A452XPV3 (ENT domain-containing protein); A0A452YPE0 (Uncharacterized protein); A0A452ZKC3 (Uncharacterized protein); A0A453A4T7 (Uncharacterized protein); A0A453DX21 (ENT domain-containing protein); A0A453FEB4 (Uncharacterized protein); A0A453KJG0 (ENT domain-containing protein); A0A453L4P2 (ENT domain-containing protein); A0A453M2C3 (ENT domain-containing protein); A0A453MNR1 (TPR_REGION domain-containing protein); A0A453NBJ0 (Uncharacterized protein) -> ENT domain, and Pathogenesis-related homeodomain protein, PHD finger
A0A452XPV3 (ENT domain-containing protein); A0A452ZKC3 (Uncharacterized protein); A0A453DX21 (ENT domain-containing protein); A0A453FEB4 (Uncharacterized protein); A0A453L4P2 (ENT domain-containing protein); A0A453NBJ0 (Uncharacterized protein) -> Pathogenesis-related homeodomain protein, PHD finger, and ENT domain
A0A453HFN7 (Uncharacterized protein); A0A453KH81 (TP_methylase domain-containing protein); A0A453LPA5 (Tr-type G domain-containing protein); A0A453LPN4 (Uncharacterized protein); A0A453MC08 (Tr-type G domain-containing protein); A0A453Q021 (Diphthami_syn_2 domain-containing protein); A0A453Q159 (2-(3-amino-3-carboxypropyl)histidine synthase subunit 1); A0A453T1W2 (DPH-type MB domain-containing protein) -> Peptidyl-diphthamide metabolic process, and Elongation factor G, domain IV
A0A452XC47 (RNase III domain-containing protein); A0A452YB96 (Uncharacterized protein); A0A452YEY6 (Uncharacterized protein); A0A452YH36 (Uncharacterized protein); A0A453A4S3 (Exonuclease domain-containing protein); A0A453A5V1 (Uncharacterized protein); A0A453B3E9 (Uncharacterized protein); A0A453B676 (SWIM-type domain-containing protein); A0A453BF64 (Piwi domain-containing protein); A0A453BLF8 (Uncharacterized protein); A0A453C5X5 (RNA-dependent RNA polymerase); A0A453CEN2 (Uncharacterized protein); A0A453CM27 (Uncharacterized protein); A0A453CQ08 (Uncharacterized protein); A0A453CQL6 (Uncharacterized protein); A0A453CQN5 (Uncharacterized protein); A0A453CQP1 (Uncharacterized protein); A0A453CSG9 (DNA-directed RNA polymerase subunit); A0A453D1V6 (RNase III domain-containing protein); A0A453E8D3 (Uncharacterized protein); A0A453EDJ3 (RNA-dependent RNA polymerase); A0A453EDL2 (RNA-dependent RNA polymerase); A0A453EJE1 (Exonuclease domain-containing protein); A0A453EKT8 (Exonuclease domain-containing protein); A0A453EP93 (Uncharacterized protein); A0A453EPN5 (PAZ domain-containing protein); A0A453EQR6 (Uncharacterized protein); A0A453ERS6 (Exonuclease domain-containing protein); A0A453FM62 (Uncharacterized protein); A0A453G8S3 (Uncharacterized protein); A0A453GNC8 (RNA-dependent RNA polymerase); A0A453H1J8 (Uncharacterized protein); A0A453H2F2 (VQ domain-containing protein); A0A453H2S0 (Uncharacterized protein); A0A453ITX0 (Uncharacterized protein); A0A453J688 (Uncharacterized protein); A0A453JCH2 (Uncharacterized protein); A0A453JVX6 (Uncharacterized protein); A0A453KHD7 (Uncharacterized protein); A0A453KNM1 (Uncharacterized protein); A0A453KXF1 (Uncharacterized protein); A0A453M423 (Uncharacterized protein); A0A453M468 (PAZ domain-containing protein); A0A453MEV9 (Uncharacterized protein); A0A453NQE4 (Uncharacterized protein); A0A453P9E5 (Uncharacterized protein); A0A453PIN4 (RNA-dependent RNA polymerase); A0A453PRH9 (Uncharacterized protein); A0A453Q8E5 (Uncharacterized protein); A0A453QFQ7 (Uncharacterized protein); A0A453S891 (RNase III domain-containing protein); A0A453S897 (RNase III domain-containing protein); A0A453SAV4 (Uncharacterized protein); A0A453SF97 (RNA-dependent RNA polymerase); A0A453SLF2 (Uncharacterized protein); A0A453SZ10 (Piwi domain-containing protein); A0A453T609 (Uncharacterized protein); A0A453T8V4 (Piwi domain-containing protein); A0A453TCL2 (Uncharacterized protein) -> RNA-mediated gene silencing, and Ribonuclease III activity
A0A452XC47 (RNase III domain-containing protein); A0A452YB96 (Uncharacterized protein); A0A452YEY6 (Uncharacterized protein); A0A452YH36 (Uncharacterized protein); A0A453A5V1 (Uncharacterized protein); A0A453B3E9 (Uncharacterized protein); A0A453B676 (SWIM-type domain-containing protein); A0A453BF64 (Piwi domain-containing protein); A0A453BLF8 (Uncharacterized protein); A0A453CEN2 (Uncharacterized protein); A0A453CM27 (Uncharacterized protein); A0A453CQ08 (Uncharacterized protein); A0A453CQL6 (Uncharacterized protein); A0A453CQN5 (Uncharacterized protein); A0A453CQP1 (Uncharacterized protein); A0A453CSG9 (DNA-directed RNA polymerase subunit); A0A453D1V6 (RNase III domain-containing protein); A0A453E8D3 (Uncharacterized protein); A0A453EJE1 (Exonuclease domain-containing protein); A0A453EP93 (Uncharacterized protein); A0A453EPN5 (PAZ domain-containing protein); A0A453EQR6 (Uncharacterized protein); A0A453FM62 (Uncharacterized protein); A0A453G8S3 (Uncharacterized protein); A0A453GNC8 (RNA-dependent RNA polymerase); A0A453H1J8 (Uncharacterized protein); A0A453H2F2 (VQ domain-containing protein); A0A453H2S0 (Uncharacterized protein); A0A453ITX0 (Uncharacterized protein); A0A453J688 (Uncharacterized protein); A0A453JCH2 (Uncharacterized protein); A0A453JVX6 (Uncharacterized protein); A0A453KHD7 (Uncharacterized protein); A0A453KNM1 (Uncharacterized protein); A0A453KXF1 (Uncharacterized protein); A0A453M423 (Uncharacterized protein); A0A453M468 (PAZ domain-containing protein); A0A453MEV9 (Uncharacterized protein); A0A453NQE4 (Uncharacterized protein); A0A453P9E5 (Uncharacterized protein); A0A453PIN4 (RNA-dependent RNA polymerase); A0A453PRH9 (Uncharacterized protein); A0A453Q8E5 (Uncharacterized protein); A0A453QFQ7 (Uncharacterized protein); A0A453S891 (RNase III domain-containing protein); A0A453S897 (RNase III domain-containing protein); A0A453SAV4 (Uncharacterized protein); A0A453SF97 (RNA-dependent RNA polymerase); A0A453SLF2 (Uncharacterized protein); A0A453SZ10 (Piwi domain-containing protein); A0A453T609 (Uncharacterized protein); A0A453T8V4 (Piwi domain-containing protein); A0A453TCL2 (Uncharacterized protein) -> PAZ domain, and Ribonuclease III activity
A0A452XC47 (RNase III domain-containing protein); A0A452YB96 (Uncharacterized protein); A0A452YEY6 (Uncharacterized protein); A0A452YH36 (Uncharacterized protein); A0A453A5V1 (Uncharacterized protein); A0A453B3E9 (Uncharacterized protein); A0A453B676 (SWIM-type domain-containing protein); A0A453BF64 (Piwi domain-containing protein); A0A453CEN2 (Uncharacterized protein); A0A453CM27 (Uncharacterized protein); A0A453CQ08 (Uncharacterized protein); A0A453CQL6 (Uncharacterized protein); A0A453CQN5 (Uncharacterized protein); A0A453CQP1 (Uncharacterized protein); A0A453CSG9 (DNA-directed RNA polymerase subunit); A0A453D1V6 (RNase III domain-containing protein); A0A453E8D3 (Uncharacterized protein); A0A453EP93 (Uncharacterized protein); A0A453EPN5 (PAZ domain-containing protein); A0A453EQR6 (Uncharacterized protein); A0A453FM62 (Uncharacterized protein); A0A453G8S3 (Uncharacterized protein); A0A453GNC8 (RNA-dependent RNA polymerase); A0A453H1J8 (Uncharacterized protein); A0A453H2S0 (Uncharacterized protein); A0A453J688 (Uncharacterized protein); A0A453JCH2 (Uncharacterized protein); A0A453JVX6 (Uncharacterized protein); A0A453KHD7 (Uncharacterized protein); A0A453KNM1 (Uncharacterized protein); A0A453KXF1 (Uncharacterized protein); A0A453M423 (Uncharacterized protein); A0A453M468 (PAZ domain-containing protein); A0A453NQE4 (Uncharacterized protein); A0A453P9E5 (Uncharacterized protein); A0A453PIN4 (RNA-dependent RNA polymerase); A0A453PRH9 (Uncharacterized protein); A0A453Q8E5 (Uncharacterized protein); A0A453QFQ7 (Uncharacterized protein); A0A453S891 (RNase III domain-containing protein); A0A453S897 (RNase III domain-containing protein); A0A453SAV4 (Uncharacterized protein); A0A453SLF2 (Uncharacterized protein); A0A453SZ10 (Piwi domain-containing protein); A0A453T609 (Uncharacterized protein); A0A453T8V4 (Piwi domain-containing protein); A0A453TCL2 (Uncharacterized protein) -> PAZ domain, and Ribonuclease III activity
A0A452XC47 (RNase III domain-containing protein); A0A452YB96 (Uncharacterized protein); A0A452YEY6 (Uncharacterized protein); A0A452YH36 (Uncharacterized protein); A0A453A5V1 (Uncharacterized protein); A0A453B3E9 (Uncharacterized protein); A0A453B676 (SWIM-type domain-containing protein); A0A453CEN2 (Uncharacterized protein); A0A453CQ08 (Uncharacterized protein); A0A453CQL6 (Uncharacterized protein); A0A453CQN5 (Uncharacterized protein); A0A453CQP1 (Uncharacterized protein); A0A453CSG9 (DNA-directed RNA polymerase subunit); A0A453D1V6 (RNase III domain-containing protein); A0A453E8D3 (Uncharacterized protein); A0A453EP93 (Uncharacterized protein); A0A453EPN5 (PAZ domain-containing protein); A0A453EQR6 (Uncharacterized protein); A0A453G8S3 (Uncharacterized protein); A0A453H1J8 (Uncharacterized protein); A0A453H2S0 (Uncharacterized protein); A0A453J688 (Uncharacterized protein); A0A453JCH2 (Uncharacterized protein); A0A453JVX6 (Uncharacterized protein); A0A453KHD7 (Uncharacterized protein); A0A453KNM1 (Uncharacterized protein); A0A453M423 (Uncharacterized protein); A0A453M468 (PAZ domain-containing protein); A0A453NQE4 (Uncharacterized protein); A0A453P9E5 (Uncharacterized protein); A0A453Q8E5 (Uncharacterized protein); A0A453QFQ7 (Uncharacterized protein); A0A453S891 (RNase III domain-containing protein); A0A453S897 (RNase III domain-containing protein); A0A453SLF2 (Uncharacterized protein); A0A453SZ10 (Piwi domain-containing protein); A0A453T609 (Uncharacterized protein); A0A453T8V4 (Piwi domain-containing protein); A0A453TCL2 (Uncharacterized protein) -> PAZ domain, and Ribonuclease III family
A0A452XC47 (RNase III domain-containing protein); A0A452YB96 (Uncharacterized protein); A0A452YEY6 (Uncharacterized protein); A0A452YH36 (Uncharacterized protein); A0A453A5V1 (Uncharacterized protein); A0A453B3E9 (Uncharacterized protein); A0A453CEN2 (Uncharacterized protein); A0A453CQ08 (Uncharacterized protein); A0A453CQL6 (Uncharacterized protein); A0A453CQN5 (Uncharacterized protein); A0A453CQP1 (Uncharacterized protein); A0A453CSG9 (DNA-directed RNA polymerase subunit); A0A453D1V6 (RNase III domain-containing protein); A0A453E8D3 (Uncharacterized protein); A0A453EP93 (Uncharacterized protein); A0A453EPN5 (PAZ domain-containing protein); A0A453EQR6 (Uncharacterized protein); A0A453G8S3 (Uncharacterized protein); A0A453H1J8 (Uncharacterized protein); A0A453J688 (Uncharacterized protein); A0A453JCH2 (Uncharacterized protein); A0A453JVX6 (Uncharacterized protein); A0A453KHD7 (Uncharacterized protein); A0A453KNM1 (Uncharacterized protein); A0A453M468 (PAZ domain-containing protein); A0A453NQE4 (Uncharacterized protein); A0A453P9E5 (Uncharacterized protein); A0A453Q8E5 (Uncharacterized protein); A0A453S891 (RNase III domain-containing protein); A0A453S897 (RNase III domain-containing protein); A0A453SLF2 (Uncharacterized protein); A0A453SZ10 (Piwi domain-containing protein); A0A453T609 (Uncharacterized protein); A0A453T8V4 (Piwi domain-containing protein) -> PAZ domain, and Ribonuclease III family
A0A452YEY6 (Uncharacterized protein); A0A452YH36 (Uncharacterized protein); A0A453B3E9 (Uncharacterized protein); A0A453CEN2 (Uncharacterized protein); A0A453CQ08 (Uncharacterized protein); A0A453CQL6 (Uncharacterized protein); A0A453CQN5 (Uncharacterized protein); A0A453CQP1 (Uncharacterized protein); A0A453CSG9 (DNA-directed RNA polymerase subunit); A0A453D1V6 (RNase III domain-containing protein); A0A453EPN5 (PAZ domain-containing protein); A0A453EQR6 (Uncharacterized protein); A0A453G8S3 (Uncharacterized protein); A0A453J688 (Uncharacterized protein); A0A453JCH2 (Uncharacterized protein); A0A453JVX6 (Uncharacterized protein); A0A453KHD7 (Uncharacterized protein); A0A453M468 (PAZ domain-containing protein); A0A453NQE4 (Uncharacterized protein); A0A453P9E5 (Uncharacterized protein); A0A453Q8E5 (Uncharacterized protein); A0A453S891 (RNase III domain-containing protein); A0A453S897 (RNase III domain-containing protein); A0A453SLF2 (Uncharacterized protein); A0A453SZ10 (Piwi domain-containing protein); A0A453T609 (Uncharacterized protein); A0A453T8V4 (Piwi domain-containing protein) -> PAZ domain, and Ribonuclease III family
A0A452YH36 (Uncharacterized protein); A0A453CEN2 (Uncharacterized protein); A0A453CQ08 (Uncharacterized protein); A0A453CQL6 (Uncharacterized protein); A0A453CQN5 (Uncharacterized protein); A0A453CSG9 (DNA-directed RNA polymerase subunit); A0A453EQR6 (Uncharacterized protein); A0A453G8S3 (Uncharacterized protein); A0A453J688 (Uncharacterized protein); A0A453JVX6 (Uncharacterized protein); A0A453KHD7 (Uncharacterized protein); A0A453NQE4 (Uncharacterized protein); A0A453Q8E5 (Uncharacterized protein) -> Dicer dimerisation domain, and This domain is found in the protein Piwi and its relatives. The function of this domain is the dsRNA guided hydrolysis of ssRNA. Determination of the crystal structure of Argonaute reveals that PIWI is an RNase H domain, and identifies Argonaute as ...
A0A453CEN2 (Uncharacterized protein); A0A453CQ08 (Uncharacterized protein); A0A453J688 (Uncharacterized protein); A0A453JVX6 (Uncharacterized protein); A0A453KHD7 (Uncharacterized protein); A0A453Q8E5 (Uncharacterized protein) -> lsiRNA processing, and Dicer dimerisation domain
A0A453B3E9 (Uncharacterized protein); A0A453CQP1 (Uncharacterized protein); A0A453D1V6 (RNase III domain-containing protein); A0A453JCH2 (Uncharacterized protein); A0A453M468 (PAZ domain-containing protein); A0A453P9E5 (Uncharacterized protein); A0A453S891 (RNase III domain-containing protein); A0A453S897 (RNase III domain-containing protein); A0A453SLF2 (Uncharacterized protein); A0A453SZ10 (Piwi domain-containing protein); A0A453T8V4 (Piwi domain-containing protein) -> Ribonuclease III family, and This domain is found in the protein Piwi and its relatives. The function of this domain is the dsRNA guided hydrolysis of ssRNA. Determination of the crystal structure of Argonaute reveals that PIWI is an RNase H domain, and identifies Argonaute as ...
A0A453B3E9 (Uncharacterized protein); A0A453D1V6 (RNase III domain-containing protein); A0A453JCH2 (Uncharacterized protein); A0A453P9E5 (Uncharacterized protein); A0A453SLF2 (Uncharacterized protein); A0A453SZ10 (Piwi domain-containing protein) -> Mixed, incl. Polyphenol oxidase, and Argonaut, glycine-rich domain
A0A453CQP1 (Uncharacterized protein); A0A453M468 (PAZ domain-containing protein); A0A453S891 (RNase III domain-containing protein); A0A453S897 (RNase III domain-containing protein); A0A453T8V4 (Piwi domain-containing protein) -> Ribonuclease III family, and Argonaute linker 2 domain
A0A453BF64 (Piwi domain-containing protein); A0A453FM62 (Uncharacterized protein); A0A453KXF1 (Uncharacterized protein); A0A453PIN4 (RNA-dependent RNA polymerase); A0A453PRH9 (Uncharacterized protein) -> Mixed, incl. Piwi domain, and RNAi-mediated antiviral immunity against RNA virus
A0A452ZKC5 (Uncharacterized protein); A0A453ECX0 (Uncharacterized protein); A0A453ECY6 (Uncharacterized protein); A0A453ECZ9 (Uncharacterized protein); A0A453EHW7 (Uncharacterized protein) -> Mixed, incl. Regulation of histone H3-K27 trimethylation
A0A452XG07 (Uncharacterized protein); A0A452Y8P2 (Uncharacterized protein); A0A452YQV9 (Uncharacterized protein); A0A453A342 (RNA polymerase sigma factor); A0A453AIF7 (Uncharacterized protein); A0A453B6G5 (Queuosine salvage protein); A0A453BUB8 (SAM domain-containing protein); A0A453BV25 (Uncharacterized protein); A0A453C4N7 (Uncharacterized protein); A0A453C5S6 (SAM domain-containing protein); A0A453C657 (Uncharacterized protein); A0A453CBH4 (Enhancer of rudimentary homolog); A0A453DZC4 (DUF4378 domain-containing protein); A0A453ECW2 (Uncharacterized protein); A0A453F125 (Endo/exonuclease/phosphatase domain-containing protein); A0A453FX15 (Uncharacterized protein); A0A453FX16 (Uncharacterized protein); A0A453FX68 (Uncharacterized protein); A0A453GUR3 (Uncharacterized protein); A0A453GYT5 (CCHC-type domain-containing protein); A0A453GZC3 (Uncharacterized protein); A0A453H462 (Uncharacterized protein); A0A453H5T6 (TPT domain-containing protein); A0A453JQM8 (Uncharacterized protein); A0A453L878 (Uncharacterized protein); A0A453MHT3 (SAM domain-containing protein); A0A453N0R7 (Uncharacterized protein); A0A453N1C0 (U6 small nuclear RNA (adenine-(43)-N(6))-methyltransferase); A0A453P2M2 (Enhancer of rudimentary homolog); A0A453P7K4 (Uncharacterized protein); A0A453PGW5 (Cupin_5 domain-containing protein); A0A453PYD8 (Uncharacterized protein); A0A453PZ74 (F-box domain-containing protein); A0A453Q3I9 (Uncharacterized protein); A0A453Q714 (Uncharacterized protein); A0A453RAZ7 (Endo/exonuclease/phosphatase domain-containing protein); A0A453RMA0 (SAM domain-containing protein); A0A453RPE1 (Bin3-type SAM domain-containing protein); A0A453RPH8 (Bin3-type SAM domain-containing protein); A0A453RRZ2 (Uncharacterized protein); A0A453S2D6 (RRM domain-containing protein) -> Mixed, incl. RNA 3 uridylation, and Sterile alpha motif.
